# Methane metabolism - Sphingobium xenophagum
KEGG pathway shyd00680
Organism: Sphingobium xenophagum (Prokaryotes > Bacteria > Alphaproteobacteria > Sphingobium)
Derived from the reference map by orthology, which does not show that the pathway is active here.
Class: Metabolism > Energy metabolism

[Serine biosynthesis, glycerate-3P => serine (module M00020, complete in this genome)]
1) 3-Phospho-D-glycerate => 3-Phosphonooxypyruvate. 3-Phospho-D-glycerate + NAD+ <=> 3-Phosphonooxypyruvate + NADH + H+ (R01513, EC 1.1.1.95). Catalysed by D-3-phosphoglycerate dehydrogenase / 2-oxoglutarate reductase: CJD35_07120, CJD35_17110.
2) 3-Phosphonooxypyruvate => O-Phospho-L-serine. O-Phospho-L-serine + 2-Oxoglutarate <=> 3-Phosphonooxypyruvate + L-Glutamate (R04173, EC 2.6.1.52). Catalysed by phosphoserine aminotransferase: CJD35_07115.
3) O-Phospho-L-serine => L-Serine. O-Phospho-L-serine + H2O <=> L-Serine + Orthophosphate (R00582, EC 3.1.3.3). Catalysed by phosphoserine phosphatase: serB (CJD35_14720).

[F420 biosynthesis, archaea (module M00378, partly present)]
1) 5-Amino-6-(1-D-ribitylamino)uracil => 5-Amino-5-(4-hydroxybenzyl)-6-(D-ribitylimino)-5,6-dihydrouracil. 5-Amino-6-(1-D-ribitylamino)uracil + L-Tyrosine + S-Adenosyl-L-methionine <=> 5-Amino-5-(4-hydroxybenzyl)-6-(D-ribitylimino)-5,6-dihydrouracil + Iminoglycine + L-Methionine + 5'-Deoxyadenosine (R12161, EC 2.5.1.147). Catalysed by FO synthase: fbiC (CJD35_15490).
2) 5-Amino-5-(4-hydroxybenzyl)-6-(D-ribitylimino)-5,6-dihydrouracil => 7,8-Didemethyl-8-hydroxy-5-deazariboflavin. 5-Amino-5-(4-hydroxybenzyl)-6-(D-ribitylimino)-5,6-dihydrouracil + S-Adenosyl-L-methionine <=> 7,8-Didemethyl-8-hydroxy-5-deazariboflavin + Ammonia + L-Methionine + 5'-Deoxyadenosine (R12162, EC 4.3.1.32). Catalysed by FO synthase: fbiC.
3) New starting compound: (2S)-2-Phospholactate => (2S)-Lactyl-2-diphospho-5'-guanosine. (2S)-2-Phospholactate + GTP <=> (2S)-Lactyl-2-diphospho-5'-guanosine + Diphosphate (R09397, EC 2.7.7.68). Catalysed by 2-phospho-L-lactate/phosphoenolpyruvate guanylyltransferase: cofC (CJD35_15470).
4) (2S)-Lactyl-2-diphospho-5'-guanosine + 7,8-Didemethyl-8-hydroxy-5-deazariboflavin => Coenzyme F420-0. 7,8-Didemethyl-8-hydroxy-5-deazariboflavin + (2S)-Lactyl-2-diphospho-5'-guanosine <=> Coenzyme F420-0 + GMP (R09398, EC 2.7.8.28). Catalysed by LPPG:FO 2-phospho-L-lactate transferase: CJD35_15475.
5) Coenzyme F420-0 => Coenzyme F420-1. Coenzyme F420-0 + GTP + L-Glutamate <=> Coenzyme F420-1 + GDP + Orthophosphate (R09399, EC 6.3.2.31). Catalysed by coenzyme F420-0:L-glutamate ligase / coenzyme F420-1:gamma-L-glutamate ligase: cofE (CJD35_15480).
6) Coenzyme F420-1 => Coenzyme F420. Coenzyme F420-1 + GTP + L-Glutamate <=> Coenzyme F420 + GDP + Orthophosphate (R09400, EC 6.3.2.34). Catalysed by coenzyme F420-0:L-glutamate ligase / coenzyme F420-1:gamma-L-glutamate ligase: cofE.

[Formaldehyde assimilation, serine pathway (module M00346, partly present)]
1) Glycine => L-Serine. 5,10-Methylenetetrahydrofolate + Glycine + H2O <=> Tetrahydrofolate + L-Serine (R00945, EC 2.1.2.1). Catalysed by glycine hydroxymethyltransferase: glyA (CJD35_14585).
2) L-Serine => Hydroxypyruvate. Reaction R00588. No gene is listed for this step.
3) Hydroxypyruvate => D-Glycerate. Reaction R01388. No gene is listed for this step.
4) D-Glycerate => 2-Phospho-D-glycerate. D-Glycerate + ATP <=> 2-Phospho-D-glycerate + ADP (R08572, EC 2.7.1.165). Catalysed by glycerate 2-kinase: CJD35_19520.
5) 2-Phospho-D-glycerate <=> Phosphoenolpyruvate. 2-Phospho-D-glycerate <=> Phosphoenolpyruvate + H2O (R00658, EC 4.2.1.11). Catalysed by enolase 1/2/3: CJD35_14815.
6) Phosphoenolpyruvate => Oxaloacetate. Orthophosphate + Oxaloacetate <=> H2O + Phosphoenolpyruvate + CO2 (R00345, EC 4.1.1.31). Catalysed by phosphoenolpyruvate carboxylase: CJD35_03410.
7) Oxaloacetate => (S)-Malate. (S)-Malate + NAD+ <=> Oxaloacetate + NADH + H+ (R00342, EC 1.1.1.37). Catalysed by malate dehydrogenase: mdh (CJD35_01610).
8) (S)-Malate => L-Malyl-CoA. Reaction R01256. No gene is listed for this step.
9) L-Malyl-CoA => Glyoxylate. Reaction R00473. No gene is listed for this step.
10) Glyoxylate => Glycine. Reaction R00588. No gene is listed for this step.

[Further reactions]
* 5,10-Methylenetetrahydromethanopterin => 5-Methyl-5,6,7,8-tetrahydromethanopterin. 5,10-Methylenetetrahydromethanopterin + Reduced coenzyme F420 <=> 5-Methyl-5,6,7,8-tetrahydromethanopterin + Coenzyme F420 (R04464, EC 1.5.98.2). Catalysed by 5,10-methylenetetrahydromethanopterin reductase: CJD35_15390, CJD35_15495.
* Acetate <=> Acetyl-CoA. ATP + Acetate + CoA <=> AMP + Diphosphate + Acetyl-CoA (R00235, EC 6.2.1.1). Catalysed by acetyl-CoA synthetase: acs (CJD35_03650).
* (2R)-3-Sulfolactate => 3-Sulfopyruvate. (2R)-3-Sulfolactate + NAD+ <=> 3-Sulfopyruvate + NADH + H+ (R07136, EC 1.1.1.37). Catalysed by malate dehydrogenase: mdh.
* Glycerone phosphate <=> D-Fructose 1,6-bisphosphate. D-Fructose 1,6-bisphosphate <=> Glycerone phosphate + D-Glyceraldehyde 3-phosphate (R01068, EC 4.1.2.13). Catalysed by fructose-bisphosphate aldolase, class I: CJD35_13240.
* D-Fructose 1,6-bisphosphate => D-Fructose 6-phosphate. D-Fructose 1,6-bisphosphate + H2O <=> D-Fructose 6-phosphate + Orthophosphate (R00762, EC 3.1.3.11). Catalysed by fructose-1,6-bisphosphatase I: CJD35_02935; fructose-1,6-bisphosphatase II / sedoheptulose-1,7-bisphosphatase: glpX (CJD35_02515).
* L-Serine => 5,10-Methylenetetrahydromethanopterin. L-Serine + 5,6,7,8-Tetrahydromethanopterin <=> 5,10-Methylenetetrahydromethanopterin + Glycine + H2O (R09099, EC 2.1.2.1). Catalysed by glycine hydroxymethyltransferase: glyA.
* 2-Phospho-D-glycerate <=> 3-Phospho-D-glycerate (R01518, EC 5.4.2.11). Catalysed by 2,3-bisphosphoglycerate-dependent phosphoglycerate mutase: gpmA (CJD35_00955).
* Phosphoenolpyruvate => Enolpyruvoyl-2-diphospho-5'-guanosine. Phosphoenolpyruvate + GTP <=> Enolpyruvoyl-2-diphospho-5'-guanosine + Diphosphate (R12646, EC 2.7.7.105). Catalysed by 2-phospho-L-lactate/phosphoenolpyruvate guanylyltransferase: cofC.
* Enolpyruvoyl-2-diphospho-5'-guanosine + 7,8-Didemethyl-8-hydroxy-5-deazariboflavin => Dehydro coenzyme F420-0. Enolpyruvoyl-2-diphospho-5'-guanosine + 7,8-Didemethyl-8-hydroxy-5-deazariboflavin <=> GMP + Dehydro coenzyme F420-0 (R12648, EC 2.7.8.28). Catalysed by LPPG:FO 2-phospho-L-lactate transferase: CJD35_15475.
* Formate => CO2. Formate + NAD+ <=> H+ + CO2 + NADH (R00519, EC 1.17.1.9). Catalysed by formate dehydrogenase major subunit: CJD35_07725; formate dehydrogenase iron-sulfur subunit: CJD35_07720; formate dehydrogenase subunit delta: CJD35_07730; formate dehydrogenase subunit gamma: CJD35_07715.
* Methylamine => Formaldehyde. Methylamine + H2O + 2 Amicyanin <=> Formaldehyde + Ammonia + 2 Reduced amicyanin + 2 H+ (R00606, EC 1.4.9.1). Catalysed by quinohemoprotein amine dehydrogenase: peaA (CJD35_17865); methylamine dehydrogenase light chain: CJD35_17815; methylamine dehydrogenase heavy chain: CJD35_17800.
* Formaldehyde => Formate. Formaldehyde + NAD+ + H2O <=> Formate + NADH + H+ (R00604, EC 1.2.1.46). Catalysed by glutathione-independent formaldehyde dehydrogenase: CJD35_12510, CJD35_18195, CJD35_21310.
* S-(Hydroxymethyl)glutathione => S-Formylglutathione. S-(Hydroxymethyl)glutathione + NAD+ <=> S-Formylglutathione + NADH + H+ (R06983, EC 1.1.1.284). Catalysed by S-(hydroxymethyl)glutathione dehydrogenase / alcohol dehydrogenase: CJD35_01340, CJD35_12525, CJD35_18215, CJD35_21330.
* S-Formylglutathione => Formate. S-Formylglutathione + H2O <=> Formate + Glutathione (R00527, EC 3.1.2.12). Catalysed by S-formylglutathione hydrolase: fghA (CJD35_01330).

[Modules complete in this genome]
* Serine biosynthesis, glycerate-3P => serine (M00020)
